# Pentose phosphate pathway - Kitasatospora sp. MMS16-BH015
KEGG pathway kit00030
Organism: Kitasatospora sp. MMS16-BH015 (Prokaryotes > Bacteria > Actinomycetota > Kitasatospora)
Genes are placed on KEGG's reference pathway by orthology. The organism may not use every step.
Only part of this genome's gene assignments is listed here.
Class: Metabolism > Carbohydrate metabolism

The pentose phosphate pathway is a process of glucose turnover that produces NADPH as reducing equivalents and pentoses as essential parts of nucleotides. There are two different phases in the pathway. One is irreversible oxidative phase in which glucose-6P is converted to ribulose-5P by oxidative decarboxylation, and NADPH is generated. The other is reversible non-oxidative phase in which phosphorylated sugars are interconverted to generate xylulose-5P, ribulose-5P, and ribose-5P. Phosphoribosyl pyrophosphate (PRPP) formed from ribose-5P is an activated compound used in the biosynthesis of histidine and purine/pyrimidine nucleotides. This pathway map also shows the Entner-Doudoroff pathway where 6-P-gluconate is dehydrated and then cleaved into pyruvate and glyceraldehyde-3P.

## Pentose phosphate pathway (Pentose phosphate cycle) (module M00004, complete in this genome)
1. beta-D-Glucose 6-phosphate => D-Glucono-1,5-lactone 6-phosphate. beta-D-Glucose 6-phosphate + NADP+ <=> D-Glucono-1,5-lactone 6-phosphate + NADPH + H+ (R02736, EC 1.1.1.363, 1.1.1.49). Catalysed by glucose-6-phosphate 1-dehydrogenase: CFP65_5462. Alternatively: beta-D-Glucose 6-phosphate + NAD+ <=> D-Glucono-1,5-lactone 6-phosphate + NADH + H+ (R10907, EC 1.1.1.363). Catalysed by glucose-6-phosphate 1-dehydrogenase: CFP65_5462.
2. D-Glucono-1,5-lactone 6-phosphate => 6-Phospho-D-gluconate. D-Glucono-1,5-lactone 6-phosphate + H2O <=> 6-Phospho-D-gluconate (R02035, EC 3.1.1.31). Catalysed by 6-phosphogluconolactonase: CFP65_5460.
3. 6-Phospho-D-gluconate => D-Ribulose 5-phosphate. 6-Phospho-D-gluconate + NADP+ <=> D-Ribulose 5-phosphate + CO2 + NADPH + H+ (R01528, EC 1.1.1.44). Catalysed by 6-phosphogluconate dehydrogenase: CFP65_3782. Alternatively: 6-Phospho-D-gluconate + NAD+ <=> D-Ribulose 5-phosphate + CO2 + NADH + H+ (R10221, EC 1.1.1.343). Catalysed by 6-phosphogluconate dehydrogenase: CFP65_3782.
4. D-Ribulose 5-phosphate <=> D-Xylulose 5-phosphate (R01529, EC 5.1.3.1). Catalysed by ribulose-phosphate 3-epimerase: CFP65_0995.
5. From the product of step 3: D-Ribulose 5-phosphate <=> D-Ribose 5-phosphate. D-Ribose 5-phosphate <=> D-Ribulose 5-phosphate (R01056, EC 5.3.1.6). Catalysed by ribose 5-phosphate isomerase B: CFP65_2398.
6. D-Ribose 5-phosphate + D-Xylulose 5-phosphate <=> Sedoheptulose 7-phosphate + D-Glyceraldehyde 3-phosphate. Sedoheptulose 7-phosphate + D-Glyceraldehyde 3-phosphate <=> D-Ribose 5-phosphate + D-Xylulose 5-phosphate (R01641, EC 2.2.1.1). Catalysed by transketolase: CFP65_1694, CFP65_1695, CFP65_3944, CFP65_3945, CFP65_5464.
7. Sedoheptulose 7-phosphate + D-Glyceraldehyde 3-phosphate <=> D-Erythrose 4-phosphate + D-Fructose 6-phosphate (R08575, EC 2.2.1.2). Catalysed by transaldolase: CFP65_5463, CFP65_7299.
8. D-Erythrose 4-phosphate + D-Xylulose 5-phosphate <=> D-Fructose 6-phosphate + D-Glyceraldehyde 3-phosphate. D-Fructose 6-phosphate + D-Glyceraldehyde 3-phosphate <=> D-Erythrose 4-phosphate + D-Xylulose 5-phosphate (R01067, EC 2.2.1.1). Catalysed by transketolase: CFP65_1694, CFP65_1695, CFP65_3944, CFP65_3945, CFP65_5464.
9. D-Fructose 6-phosphate <=> alpha-D-Glucose 6-phosphate. alpha-D-Glucose 6-phosphate <=> D-Fructose 6-phosphate (R13199, EC 5.3.1.9). Catalysed by glucose-6-phosphate isomerase: CFP65_2520.
10. alpha-D-Glucose 6-phosphate <=> beta-D-Glucose 6-phosphate (R02739, EC 5.3.1.9). Catalysed by glucose-6-phosphate isomerase: CFP65_2520.

## Formaldehyde assimilation, ribulose monophosphate pathway (module M00345, partly present)
1. D-Ribulose 5-phosphate + Formaldehyde <=> D-arabino-Hex-3-ulose 6-phosphate. Reaction R05338.
2. D-arabino-Hex-3-ulose 6-phosphate <=> D-Fructose 6-phosphate. Reaction R05339.
3. D-Fructose 6-phosphate => D-Fructose 1,6-bisphosphate. ATP + D-Fructose 6-phosphate <=> ADP + D-Fructose 1,6-bisphosphate (R00756, EC 2.7.1.11). Catalysed by ATP-dependent phosphofructokinase / diphosphate-dependent phosphofructokinase: CFP65_5122, CFP65_6897.
4. D-Fructose 1,6-bisphosphate <=> D-Glyceraldehyde 3-phosphate. D-Fructose 1,6-bisphosphate <=> Glycerone phosphate + D-Glyceraldehyde 3-phosphate (R01068, EC 4.1.2.13). Catalysed by fructose-bisphosphate aldolase, class II: CFP65_3684, CFP65_7394.

## Further reactions
  2-Dehydro-3-deoxy-6-phospho-D-gluconate <=> D-Glyceraldehyde 3-phosphate + Pyruvate (R05605, EC 4.1.2.14). Catalysed by 2-dehydro-3-deoxyphosphogluconate aldolase / (4S)-4-hydroxy-2-oxoglutarate aldolase: CFP65_2160, CFP65_6534, CFP65_7324.
  D-Ribose 5-phosphate <=> 5-Phospho-alpha-D-ribose 1-diphosphate. ATP + D-Ribose 5-phosphate <=> AMP + 5-Phospho-alpha-D-ribose 1-diphosphate (R01049, EC 2.7.6.1). Catalysed by ribose-phosphate pyrophosphokinase: CFP65_4625.
  2-Dehydro-3-deoxy-D-gluconate => 2-Dehydro-3-deoxy-6-phospho-D-gluconate. ATP + 2-Dehydro-3-deoxy-D-gluconate <=> ADP + 2-Dehydro-3-deoxy-6-phospho-D-gluconate (R01541, EC 2.7.1.45). Catalysed by 2-dehydro-3-deoxygluconokinase: CFP65_2163, CFP65_7325.
  D-Xylulose 5-phosphate => D-Glyceraldehyde 3-phosphate. D-Xylulose 5-phosphate + Orthophosphate <=> Acetyl phosphate + D-Glyceraldehyde 3-phosphate + H2O (R01621, EC 4.1.2.9). Catalysed by xylulose-5-phosphate/fructose-6-phosphate phosphoketolase: CFP65_6932.
  D-Fructose 6-phosphate <=> D-Fructose 1,6-bisphosphate. Diphosphate + D-Fructose 6-phosphate <=> Orthophosphate + D-Fructose 1,6-bisphosphate (R00764, EC 2.7.1.90). Catalysed by ATP-dependent phosphofructokinase / diphosphate-dependent phosphofructokinase: CFP65_5122, CFP65_6897.
  D-Fructose 1,6-bisphosphate => D-Fructose 6-phosphate. D-Fructose 1,6-bisphosphate + H2O <=> D-Fructose 6-phosphate + Orthophosphate (R00762, EC 3.1.3.11). Catalysed by fructose-1,6-bisphosphatase II: CFP65_4740.
  alpha-D-Glucose 6-phosphate <=> beta-D-Fructose 6-phosphate (R02740, EC 5.3.1.9). Catalysed by glucose-6-phosphate isomerase: CFP65_2520.
  D-Gluconic acid => 6-Phospho-D-gluconate. ATP + D-Gluconic acid <=> ADP + 6-Phospho-D-gluconate (R01737, EC 2.7.1.12). Catalysed by gluconokinase: CFP65_6757.
  D-Ribose <=> D-Ribose 5-phosphate. ATP + D-Ribose <=> ADP + D-Ribose 5-phosphate (R01051, EC 2.7.1.15). Catalysed by ribokinase: CFP65_0078.
  2-Deoxy-D-ribose 5-phosphate <=> D-Glyceraldehyde 3-phosphate. 2-Deoxy-D-ribose 5-phosphate <=> D-Glyceraldehyde 3-phosphate + Acetaldehyde (R01066, EC 4.1.2.4). Catalysed by deoxyribose-phosphate aldolase: CFP65_2803.
  Deoxyribose <=> 2-Deoxy-D-ribose 5-phosphate. 2-Deoxy-D-ribose 5-phosphate + ADP <=> Deoxyribose + ATP (R02750, EC 2.7.1.15). Catalysed by ribokinase: CFP65_0078.

## Modules complete in this genome
  Pentose phosphate pathway (Pentose phosphate cycle) (M00004)
  PRPP biosynthesis, ribose-5P => PRPP (M00005)
  Pentose phosphate pathway, oxidative phase, glucose-6P => ribulose-5P (M00006)
  Pentose phosphate pathway, non-oxidative phase, fructose-6P => ribose-5P (M00007)
